Oxidative Phosphorylation in Pseudomonas knackmussii B13
Subsystem of KBase model GCF_000689415.1, a genome-scale metabolic model of Pseudomonas knackmussii B13. It holds 14 reactions and 44 genes.
The model file names no subsystems; reactions are grouped by the subsystem or pathway that their identifiers have in BiGG, VMH, KEGG or MetaCyc, so a group may be only a fragment of its pathway.

1. hydrogenase (ubiquinone-8: 2 protons) (rxn10118_c0), EC 1.18.99.1
   2 H+ [cytosol] + H2 [cytosol] + Ubiquinone-8 [cytosol] -> 2 H+ [extracellular space] + Ubiquinol-8 [cytosol]
   Genes: PKB_RS10520 and PKB_RS25135

2. succinate dehyrdogenase (rxn10126_c0)
   FADH2 + Ubiquinone-8 -> FAD + H+ + Ubiquinol-8  (cytosol)
   Genes: (PKB_RS10045 and PKB_RS10050 and PKB_RS21520) or PKB_RS10035 or PKB_RS10040

3. quinone reductase (rxn08976_c0), EC 1.6.5.2, 1.6.5.3
   NADH + H+ + 2-Demethylmenaquinone 8 -> NAD + 2-Demethylmenaquinol 8  (cytosol)
   Genes: (PKB_RS16400 and PKB_RS23395 and PKB_RS11355 and PKB_RS21575) or PKB_RS11070

4. NADH dehydrogenase (demethylmenaquinone-8 & 2.8 protons) (rxn10124_c0), EC 1.6.5.3
   NADH [cytosol] + 3.8 H+ [cytosol] + 2-Demethylmenaquinone 8 [cytosol] <-> NAD [cytosol] + 2.8 H+ [extracellular space] + 2-Demethylmenaquinol 8 [cytosol]
   Genes: PKB_RS27165

5. NAD(P) transhydrogenase (rxn10125_c0), EC 1.6.1.1
   NADH [cytosol] + NADP [cytosol] + 2 H+ [extracellular space] <-> NAD [cytosol] + NADPH [cytosol] + 2 H+ [cytosol]
   Genes: (PKB_RS00325 and PKB_RS00330 and PKB_RS00335) or PKB_RS18565

6. lactate oxidation (rxn08792_c0), EC 1.1.2.3
   L-Lactate + Ubiquinone-8 -> Pyruvate + Ubiquinol-8  (cytosol)
   Genes: PKB_RS24605

7. formate dehydrogenase (quinone-8: 2 protons) (rxn10114_c0), EC 1.2.2.1
   Formate [cytosol] + 3 H+ [cytosol] + Ubiquinone-8 [cytosol] -> CO2 [cytosol] + 2 H+ [extracellular space] + Ubiquinol-8 [cytosol]
   Genes: PKB_RS25310 and PKB_RS25305 and PKB_RS25300 and PKB_RS25315

8. Nitrate reductase (Ubiquinol-8) (rxn10120_c0), EC 1.7.99.4
   2 H+ [cytosol] + Nitrate [cytosol] + Ubiquinol-8 [cytosol] -> H2O [cytosol] + 2 H+ [extracellular space] + Nitrite [cytosol] + Ubiquinone-8 [cytosol]
   Genes: PKB_RS09660 or (PKB_RS21500 and PKB_RS04870 and PKB_RS21495 and PKB_RS04860 and PKB_RS21510 and PKB_RS04875 and PKB_RS04865 and PKB_RS21505) or PKB_RS08725 or (PKB_RS08720 and PKB_RS08715)

9. Nitrate reductase (Menaquinol-8) (rxn10121_c0)
   2 H+ [cytosol] + Nitrate [cytosol] + Menaquinol 8 [cytosol] <-> H2O [cytosol] + 2 H+ [extracellular space] + Nitrite [cytosol] + Menaquinone 8 [cytosol]
   Genes: PKB_RS09670 or PKB_RS09660 or (PKB_RS21500 and PKB_RS04870 and PKB_RS21495 and PKB_RS21510 and PKB_RS04860 and PKB_RS04875 and PKB_RS04865 and PKB_RS21505) or PKB_RS08725

10. NADH dehydrogenase (menaquinone-8 & 0 protons) (rxn08971_c0), EC 1.6.5.3
   NADH + H+ + Menaquinone 8 -> NAD + Menaquinol 8  (cytosol)
   Genes: (PKB_RS16400 and PKB_RS23395 and PKB_RS11355 and PKB_RS21575) or PKB_RS11070

11. cytochrome oxidase bd (menaquinol-8: 2 protons) (rxn10806_c0)
   0.5 O2 [cytosol] + 2 H+ [cytosol] + Menaquinol 8 [cytosol] -> H2O [cytosol] + 2 H+ [extracellular space] + Menaquinone 8 [cytosol]
   Genes: PKB_RS22325 or PKB_RS23420 or (PKB_RS10520 and PKB_RS25135) or PKB_RS22330 or PKB_RS23410 or (PKB_RS25130 and PKB_RS10515) or PKB_RS10035 or PKB_RS23405

12. NADH dehydrogenase (menaquinone-8 & 2 protons) (rxn10123_c0), EC 1.6.5.3
   NADH [cytosol] + 3 H+ [cytosol] + Menaquinone 8 [cytosol] -> NAD [cytosol] + 2 H+ [extracellular space] + Menaquinol 8 [cytosol]
   Genes: PKB_RS27165

13. glycerol-3-phosphate dehydrogenase (menaquinone-8) (rxn08557_c0), EC 1.1.99.5
   Glycerol-3-phosphate + Menaquinone 8 -> Glycerone-phosphate + Menaquinol 8  (cytosol)
   Genes: PKB_RS16990 and PKB_RS18750

14. L-Lactate dehydrogenase (menaquinone) (rxn08793_c0), EC 1.1.2.3
   L-Lactate + Menaquinone 8 -> Pyruvate + Menaquinol 8  (cytosol)
   Genes: PKB_RS24605

Genes: PKB_RS10520, PKB_RS25135, PKB_RS10045, PKB_RS10050, PKB_RS21520, PKB_RS10035, PKB_RS10040, PKB_RS16400, PKB_RS23395, PKB_RS11355, PKB_RS21575, PKB_RS11070, PKB_RS00325, PKB_RS00330, PKB_RS00335, PKB_RS18565, PKB_RS24605, PKB_RS27165, PKB_RS25310, PKB_RS25305, PKB_RS25300, PKB_RS25315, PKB_RS16990, PKB_RS18750, PKB_RS09670, PKB_RS09660, PKB_RS21500, PKB_RS04870, PKB_RS21495, PKB_RS21510, PKB_RS04860, PKB_RS04875, PKB_RS04865, PKB_RS21505, PKB_RS08725, PKB_RS08720, PKB_RS08715, PKB_RS22325, PKB_RS23420, PKB_RS22330, PKB_RS23410, PKB_RS25130, PKB_RS10515, PKB_RS23405